Organism: Trifolium pratense

Inferred computationally, by protein orthology, from the curated rice pathway; names of forms and residue numbers follow that pathway's proteins.

Steps in order:

Step 1. glutathione peroxidase
Equation: H2O2 + 2 GSH => GSSG + 2 H2O
Compartment: cytosol
Catalysed by: Glutathione peroxidase., glutathione peroxidase activity (EC 1.11.1.9)
Where:
  GSH = glutathionate(1-)
  GSSG = glutathione disulfide(2-)
  Glutathione peroxidase. = any of Homologues of glutathione peroxidase domain containing protein (LOC_OS03G24380.1), Homologues of glutathione peroxidase domain containing protein (LOC_OS04G46960.1), LOC123918433
  Homologues of glutathione peroxidase domain containing protein (LOC_OS03G24380.1) = any of Tp57577_TGAC_v2_gene1553, LOC123890620
  Homologues of glutathione peroxidase domain containing protein (LOC_OS04G46960.1) = any of Tp57577_TGAC_v2_gene12827, Tp57577_TGAC_v2_gene12964
Leads to: step 2

Step 2. Glutathione-disulfide reductase
Equation: GSSG + NADPH + H+ => 2 GSH + NADP+
Compartment: cytosol
Catalysed by: Glutathione-disulfide reductase., glutathione-disulfide reductase (NADPH) activity (EC 1.8.1.7)
Where:
  Glutathione-disulfide reductase. = any of Tp57577_TGAC_v2_gene36668, LOC123885704
Leads to: step 1

Participating genes (7): LOC123885704, LOC123890620, LOC123918433, Tp57577_TGAC_v2_gene12827, Tp57577_TGAC_v2_gene12964, Tp57577_TGAC_v2_gene1553, Tp57577_TGAC_v2_gene36668

Pathway: Glutathione redox reactions I
Plant Reactome R-TPR-1119437

Part of: Cofactor biosyntheses